A KEGG organism pathway
Organism: Janibacter terrae (Prokaryotes > Bacteria > Actinomycetota > Janibacter)
Derived from the reference map by orthology, which does not show that the pathway is active here.
Only part of this genome's gene assignments is listed here.

Reaction sequence 1 (genes listed for only part of it):
1. 5-Phospho-alpha-D-ribose 1-diphosphate + L-Glutamine => 5-Phosphoribosylamine. 5-Phosphoribosylamine + Diphosphate + L-Glutamate <=> L-Glutamine + 5-Phospho-alpha-D-ribose 1-diphosphate + H2O (R01072, EC 2.4.2.14). Catalysed by amidophosphoribosyltransferase: purF (V3C34_03750).
2. 5-Phosphoribosylamine => 5'-Phosphoribosylglycinamide. ATP + 5-Phosphoribosylamine + Glycine <=> ADP + Orthophosphate + 5'-Phosphoribosylglycinamide (R04144, EC 6.3.4.13). Catalysed by phosphoribosylamine---glycine ligase: purD (V3C34_03665).
3. 5'-Phosphoribosylglycinamide => 5'-Phosphoribosyl-N-formylglycinamide. 10-Formyltetrahydrofolate + 5'-Phosphoribosylglycinamide <=> Tetrahydrofolate + 5'-Phosphoribosyl-N-formylglycinamide (R04325, EC 2.1.2.2). Catalysed by phosphoribosylglycinamide formyltransferase 1: purN (V3C34_15465).
4. 5'-Phosphoribosyl-N-formylglycinamide => 2-(Formamido)-N1-(5'-phosphoribosyl)acetamidine. ATP + 5'-Phosphoribosyl-N-formylglycinamide + L-Glutamine + H2O <=> ADP + Orthophosphate + 2-(Formamido)-N1-(5'-phosphoribosyl)acetamidine + L-Glutamate (R04463, EC 6.3.5.3). Catalysed by phosphoribosylformylglycinamidine synthase subunit PurS: purS (V3C34_03705); phosphoribosylformylglycinamidine synthase subunit PurQ / glutaminase: purQ (V3C34_03710); phosphoribosylformylglycinamidine synthase subunit PurL: purL (V3C34_03715).
5. 2-(Formamido)-N1-(5'-phosphoribosyl)acetamidine => Aminoimidazole ribotide. ATP + 2-(Formamido)-N1-(5'-phosphoribosyl)acetamidine <=> ADP + Orthophosphate + Aminoimidazole ribotide (R04208, EC 6.3.3.1). Catalysed by phosphoribosylformylglycinamidine cyclo-ligase: purM (V3C34_03755).
6. Aminoimidazole ribotide => 5-Carboxyamino-1-(5-phospho-D-ribosyl)imidazole. Reaction R07404.
7. 5-Carboxyamino-1-(5-phospho-D-ribosyl)imidazole <=> 1-(5-Phospho-D-ribosyl)-5-amino-4-imidazolecarboxylate (R07405, EC 5.4.99.18). Catalysed by 5-(carboxyamino)imidazole ribonucleotide mutase: purE (V3C34_15045).
8. 1-(5-Phospho-D-ribosyl)-5-amino-4-imidazolecarboxylate <=> 1-(5'-Phosphoribosyl)-5-amino-4-(N-succinocarboxamide)-imidazole. Reaction R04591.
9. 1-(5'-Phosphoribosyl)-5-amino-4-(N-succinocarboxamide)-imidazole <=> 1-(5'-Phosphoribosyl)-5-amino-4-imidazolecarboxamide. 1-(5'-Phosphoribosyl)-5-amino-4-(N-succinocarboxamide)-imidazole <=> Fumarate + 1-(5'-Phosphoribosyl)-5-amino-4-imidazolecarboxamide (R04559, EC 4.3.2.2). Catalysed by adenylosuccinate lyase: purB (V3C34_00250).
10. 1-(5'-Phosphoribosyl)-5-amino-4-imidazolecarboxamide => 1-(5'-Phosphoribosyl)-5-formamido-4-imidazolecarboxamide. 10-Formyltetrahydrofolate + 1-(5'-Phosphoribosyl)-5-amino-4-imidazolecarboxamide <=> Tetrahydrofolate + 1-(5'-Phosphoribosyl)-5-formamido-4-imidazolecarboxamide (R04560, EC 2.1.2.3). Catalysed by phosphoribosylaminoimidazolecarboxamide formyltransferase / IMP cyclohydrolase: purH (V3C34_15460).
11. 1-(5'-Phosphoribosyl)-5-formamido-4-imidazolecarboxamide <=> IMP. IMP + H2O <=> 1-(5'-Phosphoribosyl)-5-formamido-4-imidazolecarboxamide (R01127, EC 3.5.4.10). Catalysed by phosphoribosylaminoimidazolecarboxamide formyltransferase / IMP cyclohydrolase: purH.

Reaction sequence 2 (genes listed for only part of it):
1. IMP => N6-(1,2-Dicarboxyethyl)-AMP. Reaction R01135.
2. N6-(1,2-Dicarboxyethyl)-AMP => AMP. N6-(1,2-Dicarboxyethyl)-AMP <=> Fumarate + AMP (R01083, EC 4.3.2.2). Catalysed by adenylosuccinate lyase: purB.
3. AMP <=> ADP. Reaction R00127 or R00333.
4. ADP <=> ATP. ATP + NDP <=> ADP + Nucleoside triphosphate (R00331, EC 2.7.4.6). Catalysed by nucleoside-diphosphate kinase: ndk (V3C34_13465).

Reaction sequence 3 (genes listed for only part of it):
1. IMP => Xanthosine 5'-phosphate. Reaction R01130.
2. Xanthosine 5'-phosphate => GMP. ATP + Xanthosine 5'-phosphate + Ammonia <=> AMP + Diphosphate + GMP (R01230, EC 6.3.5.2). Catalysed by GMP synthase (glutamine-hydrolysing): guaA (V3C34_15615). Alternatively: ATP + Xanthosine 5'-phosphate + L-Glutamine + H2O <=> AMP + Diphosphate + GMP + L-Glutamate (R01231, EC 6.3.5.2). Catalysed by GMP synthase (glutamine-hydrolysing): guaA.
3. GMP <=> GDP. ATP + GMP <=> ADP + GDP (R00332, EC 2.7.4.8). Catalysed by guanylate kinase: gmk (V3C34_11775).
4. GDP <=> GTP. ATP + GDP <=> ADP + GTP (R00330, EC 2.7.4.6). Catalysed by nucleoside-diphosphate kinase: ndk.

Further reactions:
  Adenosine => Inosine. Adenosine + H2O <=> Inosine + Ammonia (R01560, EC 3.5.4.4). Catalysed by adenosine deaminase: V3C34_15225.
  Hypoxanthine => IMP. IMP + Diphosphate <=> Hypoxanthine + 5-Phospho-alpha-D-ribose 1-diphosphate (R01132, EC 2.4.2.8). Catalysed by hypoxanthine phosphoribosyltransferase: hpt (V3C34_16530).
  dADP <=> dATP. ATP + dADP <=> ADP + dATP (R01137, EC 2.7.4.6). Catalysed by nucleoside-diphosphate kinase: ndk.
  Deoxyadenosine => Deoxyinosine. Deoxyadenosine + H2O <=> Deoxyinosine + Ammonia (R02556, EC 3.5.4.4). Catalysed by adenosine deaminase: V3C34_15225.
  Adenosine <=> AMP. ATP + Adenosine <=> ADP + AMP (R00185, EC 2.7.1.20). Catalysed by adenosine kinase: V3C34_09560.
  Xanthine => Xanthosine 5'-phosphate. Xanthosine 5'-phosphate + Diphosphate <=> Xanthine + 5-Phospho-alpha-D-ribose 1-diphosphate (R02142, EC 2.4.2.8). Catalysed by hypoxanthine phosphoribosyltransferase: hpt.
  ATP => 3',5'-Cyclic AMP. ATP <=> 3',5'-Cyclic AMP + Diphosphate (R00089, EC 4.6.1.1). Catalysed by adenylate cyclase: V3C34_15070.
  Guanine => GMP. GMP + Diphosphate <=> Guanine + 5-Phospho-alpha-D-ribose 1-diphosphate (R01229, EC 2.4.2.8). Catalysed by hypoxanthine phosphoribosyltransferase: hpt.
  dGDP <=> dGTP. ATP + dGDP <=> ADP + dGTP (R01857, EC 2.7.4.6). Catalysed by nucleoside-diphosphate kinase: ndk.
  dGTP => dGMP. dGTP + H2O <=> dGMP + Diphosphate (R01855, EC 3.6.1.-). Catalysed by XTP/dITP diphosphohydrolase: rdgB (V3C34_14365).
  dGMP <=> dGDP. ATP + dGMP <=> ADP + dGDP (R02090, EC 2.7.4.8). Catalysed by guanylate kinase: gmk.
  N6-Succino-2-amino-2'-deoxyadenylate => dZMP. N6-Succino-2-amino-2'-deoxyadenylate <=> dZMP + Fumarate (R12851, EC 4.3.2.2). Catalysed by adenylosuccinate lyase: purB.
  dZMP => dZDP. dZMP + ATP <=> dZDP + ADP (R12852, EC 2.7.4.8). Catalysed by guanylate kinase: gmk.
  dZDP => dZTP. dZDP + ATP <=> dZTP + ADP (R12853, EC 2.7.4.6). Catalysed by nucleoside-diphosphate kinase: ndk.
  GTP => Guanosine 3'-diphosphate 5'-triphosphate. ATP + GTP <=> AMP + Guanosine 3'-diphosphate 5'-triphosphate (R00429, EC 2.7.6.5). Catalysed by GTP diphosphokinase / guanosine-3',5'-bis(diphosphate) 3'-diphosphatase: V3C34_10380; GTP pyrophosphokinase: V3C34_01620.
  Guanosine 3',5'-bis(diphosphate) <=> GDP. Guanosine 3',5'-bis(diphosphate) + H2O <=> GDP + Diphosphate (R00336, EC 3.1.7.2). Catalysed by GTP diphosphokinase / guanosine-3',5'-bis(diphosphate) 3'-diphosphatase: V3C34_10380.
  GTP => 3',5'-Cyclic GMP. GTP <=> 3',5'-Cyclic GMP + Diphosphate (R00434, EC 4.6.1.1). Catalysed by adenylate cyclase: V3C34_15070.
  IDP <=> ITP. ATP + IDP <=> ADP + ITP (R00722, EC 2.7.4.6). Catalysed by nucleoside-diphosphate kinase: ndk.
  ITP => IMP. ITP + H2O <=> IMP + Diphosphate (R00720, EC 3.6.1.66). Catalysed by XTP/dITP diphosphohydrolase: rdgB.
  alpha-D-Ribose 1-phosphate <=> D-Ribose 5-phosphate (R01057, EC 5.4.2.2). Catalysed by phosphoglucomutase: pgm (V3C34_00415).
  XTP => Xanthosine 5'-phosphate. XTP + H2O <=> Xanthosine 5'-phosphate + Diphosphate (R02720, EC 3.6.1.66). Catalysed by XTP/dITP diphosphohydrolase: rdgB.
  dIDP <=> dITP. ATP + dIDP <=> ADP + dITP (R03530, EC 2.7.4.6). Catalysed by nucleoside-diphosphate kinase: ndk.
  dITP => 2'-Deoxyinosine 5'-phosphate. dITP + H2O <=> 2'-Deoxyinosine 5'-phosphate + Diphosphate (R03531, EC 3.6.1.66). Catalysed by XTP/dITP diphosphohydrolase: rdgB.
  Sulfate => Adenylyl sulfate. ATP + Sulfate <=> Diphosphate + Adenylyl sulfate (R00529, EC 2.7.7.4). Catalysed by sulfate adenylyltransferase subunit 2: cysD (V3C34_06990).

The pathway described above: Purine metabolism - Janibacter terrae
KEGG pathway jtr00230
Class: Metabolism > Nucleotide metabolism

Modules complete in this genome:
  De novo purine biosynthesis, PRPP + glutamine => IMP (M00048)
  Adenine ribonucleotide biosynthesis, IMP => ADP,ATP (M00049)
